Organism: Vitis vinifera
Source: PlantRegMap (part 2 of 2)
Method: promoter scan with the factor's binding motif, no further support

Genes with the motif in their promoter, continued:
GSVIVG01021507001, GSVIVG01021519001, GSVIVG01021525001, GSVIVG01021527001, GSVIVG01021549001, GSVIVG01021550001, GSVIVG01021552001, GSVIVG01021561001, GSVIVG01021563001, GSVIVG01021566001, GSVIVG01021568001, GSVIVG01021583001, GSVIVG01021589001, GSVIVG01021596001, GSVIVG01021609001, GSVIVG01021625001, GSVIVG01021627001, GSVIVG01021628001, GSVIVG01021677001, GSVIVG01021697001, GSVIVG01021715001, GSVIVG01021753001, GSVIVG01021754001, GSVIVG01021770001, GSVIVG01021790001,
GSVIVG01021812001, GSVIVG01021830001, GSVIVG01021842001, GSVIVG01021867001, GSVIVG01021883001, GSVIVG01021924001, GSVIVG01021928001, GSVIVG01021935001, GSVIVG01021944001, GSVIVG01021947001, GSVIVG01021959001, GSVIVG01021975001, GSVIVG01022001001, GSVIVG01022024001, GSVIVG01022026001, GSVIVG01022030001, GSVIVG01022040001, GSVIVG01022057001, GSVIVG01022059001, GSVIVG01022061001, GSVIVG01022073001, GSVIVG01022078001, GSVIVG01022096001, GSVIVG01022097001, GSVIVG01022100001,
GSVIVG01022118001, GSVIVG01022124001, GSVIVG01022141001, GSVIVG01022159001, GSVIVG01022163001, GSVIVG01022209001, GSVIVG01022212001, GSVIVG01022213001, GSVIVG01022226001, GSVIVG01022237001, GSVIVG01022245001, GSVIVG01022271001, GSVIVG01022282001, GSVIVG01022283001, GSVIVG01022284001, GSVIVG01022285001, GSVIVG01022295001, GSVIVG01022311001, GSVIVG01022335001, GSVIVG01022353001, GSVIVG01022355001, GSVIVG01022367001, GSVIVG01022375001, GSVIVG01022378001, GSVIVG01022382001,
GSVIVG01022402001, GSVIVG01022410001, GSVIVG01022428001, GSVIVG01022484001, GSVIVG01022487001, GSVIVG01022489001, GSVIVG01022490001, GSVIVG01022493001, GSVIVG01022512001, GSVIVG01022524001, GSVIVG01022527001, GSVIVG01022534001, GSVIVG01022543001, GSVIVG01022551001, GSVIVG01022563001, GSVIVG01022566001, GSVIVG01022604001, GSVIVG01022620001, GSVIVG01022735001, GSVIVG01022775001, GSVIVG01022788001, GSVIVG01022795001, GSVIVG01022835001, GSVIVG01022868001, GSVIVG01022872001,
GSVIVG01022894001, GSVIVG01022915001, GSVIVG01022920001, GSVIVG01022941001, GSVIVG01022954001, GSVIVG01022962001, GSVIVG01022975001, GSVIVG01023002001, GSVIVG01023022001, GSVIVG01023025001, GSVIVG01023033001, GSVIVG01023046001, GSVIVG01023048001, GSVIVG01023068001, GSVIVG01023069001, GSVIVG01023076001, GSVIVG01023084001, GSVIVG01023089001, GSVIVG01023091001, GSVIVG01023093001, GSVIVG01023102001, GSVIVG01023115001, GSVIVG01023129001, GSVIVG01023161001, GSVIVG01023164001,
GSVIVG01023168001, GSVIVG01023189001, GSVIVG01023196001, GSVIVG01023202001, GSVIVG01023221001, GSVIVG01023244001, GSVIVG01023256001, GSVIVG01023260001, GSVIVG01023312001, GSVIVG01023349001, GSVIVG01023427001, GSVIVG01023451001, GSVIVG01023452001, GSVIVG01023455001, GSVIVG01023502001, GSVIVG01023525001, GSVIVG01023528001, GSVIVG01023568001, GSVIVG01023590001, GSVIVG01023609001, GSVIVG01023636001, GSVIVG01023644001, GSVIVG01023655001, GSVIVG01023681001, GSVIVG01023689001,
GSVIVG01023697001, GSVIVG01023703001, GSVIVG01023740001, GSVIVG01023743001, GSVIVG01023771001, GSVIVG01023790001, GSVIVG01023806001, GSVIVG01023820001, GSVIVG01023831001, GSVIVG01023836001, GSVIVG01023844001, GSVIVG01023845001, GSVIVG01023846001, GSVIVG01023856001, GSVIVG01023864001, GSVIVG01023870001, GSVIVG01023903001, GSVIVG01023904001, GSVIVG01023922001, GSVIVG01023934001, GSVIVG01023944001, GSVIVG01023959001, GSVIVG01023966001, GSVIVG01023997001, GSVIVG01024027001,
GSVIVG01024030001, GSVIVG01024034001, GSVIVG01024036001, GSVIVG01024056001, GSVIVG01024070001, GSVIVG01024073001, GSVIVG01024084001, GSVIVG01024086001, GSVIVG01024097001, GSVIVG01024107001, GSVIVG01024116001, GSVIVG01024122001, GSVIVG01024127001, GSVIVG01024138001, GSVIVG01024179001, GSVIVG01024195001, GSVIVG01024201001, GSVIVG01024204001, GSVIVG01024221001, GSVIVG01024222001, GSVIVG01024226001, GSVIVG01024246001, GSVIVG01024247001, GSVIVG01024252001, GSVIVG01024261001,
GSVIVG01024262001, GSVIVG01024263001, GSVIVG01024264001, GSVIVG01024284001, GSVIVG01024285001, GSVIVG01024288001, GSVIVG01024290001, GSVIVG01024292001, GSVIVG01024293001, GSVIVG01024294001, GSVIVG01024295001, GSVIVG01024299001, GSVIVG01024303001, GSVIVG01024305001, GSVIVG01024315001, GSVIVG01024329001, GSVIVG01024334001, GSVIVG01024346001, GSVIVG01024349001, GSVIVG01024391001, GSVIVG01024400001, GSVIVG01024419001, GSVIVG01024425001, GSVIVG01024439001, GSVIVG01024440001,
GSVIVG01024449001, GSVIVG01024455001, GSVIVG01024481001, GSVIVG01024528001, GSVIVG01024554001, GSVIVG01024559001, GSVIVG01024563001, GSVIVG01024570001, GSVIVG01024580001, GSVIVG01024582001, GSVIVG01024586001, GSVIVG01024605001, GSVIVG01024608001, GSVIVG01024611001, GSVIVG01024636001, GSVIVG01024648001, GSVIVG01024650001, GSVIVG01024669001, GSVIVG01024679001, GSVIVG01024680001, GSVIVG01024698001, GSVIVG01024705001, GSVIVG01024718001, GSVIVG01024741001, GSVIVG01024755001,
GSVIVG01024769001, GSVIVG01024774001, GSVIVG01024795001, GSVIVG01024811001, GSVIVG01024812001, GSVIVG01024825001, GSVIVG01024852001, GSVIVG01024867001, GSVIVG01024870001, GSVIVG01024879001, GSVIVG01024886001, GSVIVG01024902001, GSVIVG01024909001, GSVIVG01024913001, GSVIVG01024941001, GSVIVG01024943001, GSVIVG01024951001, GSVIVG01024965001, GSVIVG01024976001, GSVIVG01024997001, GSVIVG01024999001, GSVIVG01025017001, GSVIVG01025025001, GSVIVG01025032001, GSVIVG01025038001,
GSVIVG01025052001, GSVIVG01025060001, GSVIVG01025065001, GSVIVG01025073001, GSVIVG01025084001, GSVIVG01025126001, GSVIVG01025128001, GSVIVG01025150001, GSVIVG01025188001, GSVIVG01025199001, GSVIVG01025201001, GSVIVG01025202001, GSVIVG01025210001, GSVIVG01025214001, GSVIVG01025226001, GSVIVG01025236001, GSVIVG01025251001, GSVIVG01025268001, GSVIVG01025269001, GSVIVG01025287001, GSVIVG01025288001, GSVIVG01025289001, GSVIVG01025290001, GSVIVG01025291001, GSVIVG01025297001,
GSVIVG01025301001, GSVIVG01025315001, GSVIVG01025335001, GSVIVG01025364001, GSVIVG01025396001, GSVIVG01025407001, GSVIVG01025417001, GSVIVG01025428001, GSVIVG01025431001, GSVIVG01025449001, GSVIVG01025477001, GSVIVG01025485001, GSVIVG01025489001, GSVIVG01025491001, GSVIVG01025492001, GSVIVG01025515001, GSVIVG01025544001, GSVIVG01025548001, GSVIVG01025552001, GSVIVG01025557001, GSVIVG01025565001, GSVIVG01025572001, GSVIVG01025582001, GSVIVG01025583001, GSVIVG01025587001,
GSVIVG01025624001, GSVIVG01025630001, GSVIVG01025645001, GSVIVG01025648001, GSVIVG01025657001, GSVIVG01025681001, GSVIVG01025702001, GSVIVG01025703001, GSVIVG01025708001, GSVIVG01025716001, GSVIVG01025721001, GSVIVG01025756001, GSVIVG01025784001, GSVIVG01025798001, GSVIVG01025823001, GSVIVG01025827001, GSVIVG01025834001, GSVIVG01025841001, GSVIVG01025867001, GSVIVG01025953001, GSVIVG01026018001, GSVIVG01026057001, GSVIVG01026064001, GSVIVG01026078001, GSVIVG01026264001,
GSVIVG01026271001, GSVIVG01026274001, GSVIVG01026278001, GSVIVG01026296001, GSVIVG01026310001, GSVIVG01026325001, GSVIVG01026352001, GSVIVG01026359001, GSVIVG01026372001, GSVIVG01026376001, GSVIVG01026388001, GSVIVG01026399001, GSVIVG01026423001, GSVIVG01026430001, GSVIVG01026444001, GSVIVG01026477001, GSVIVG01026483001, GSVIVG01026484001, GSVIVG01026485001, GSVIVG01026489001, GSVIVG01026494001, GSVIVG01026515001, GSVIVG01026516001, GSVIVG01026536001, GSVIVG01026570001,
GSVIVG01026629001, GSVIVG01026642001, GSVIVG01026667001, GSVIVG01026695001, GSVIVG01026731001, GSVIVG01026739001, GSVIVG01026763001, GSVIVG01026784001, GSVIVG01026787001, GSVIVG01026798001, GSVIVG01026829001, GSVIVG01026840001, GSVIVG01026843001, GSVIVG01026849001, GSVIVG01026863001, GSVIVG01026864001, GSVIVG01026868001, GSVIVG01026871001, GSVIVG01026873001, GSVIVG01026906001, GSVIVG01026910001, GSVIVG01026947001, GSVIVG01026961001, GSVIVG01026967001, GSVIVG01026969001,
GSVIVG01026975001, GSVIVG01026995001, GSVIVG01027001001, GSVIVG01027022001, GSVIVG01027028001, GSVIVG01027040001, GSVIVG01027046001, GSVIVG01027054001, GSVIVG01027060001, GSVIVG01027081001, GSVIVG01027122001, GSVIVG01027157001, GSVIVG01027161001, GSVIVG01027177001, GSVIVG01027179001, GSVIVG01027218001, GSVIVG01027221001, GSVIVG01027229001, GSVIVG01027345001, GSVIVG01027355001, GSVIVG01027361001, GSVIVG01027373001, GSVIVG01027397001, GSVIVG01027399001, GSVIVG01027412001,
GSVIVG01027420001, GSVIVG01027432001, GSVIVG01027441001, GSVIVG01027444001, GSVIVG01027446001, GSVIVG01027451001, GSVIVG01027463001, GSVIVG01027464001, GSVIVG01027467001, GSVIVG01027476001, GSVIVG01027527001, GSVIVG01027552001, GSVIVG01027564001, GSVIVG01027572001, GSVIVG01027621001, GSVIVG01027625001, GSVIVG01027639001, GSVIVG01027655001, GSVIVG01027660001, GSVIVG01027667001, GSVIVG01027673001, GSVIVG01027676001, GSVIVG01027687001, GSVIVG01027723001, GSVIVG01027750001,
GSVIVG01027783001, GSVIVG01027789001, GSVIVG01027806001, GSVIVG01027846001, GSVIVG01027878001, GSVIVG01027881001, GSVIVG01027893001, GSVIVG01027916001, GSVIVG01027937001, GSVIVG01027942001, GSVIVG01027949001, GSVIVG01027967001, GSVIVG01027983001, GSVIVG01028004001, GSVIVG01028007001, GSVIVG01028024001, GSVIVG01028041001, GSVIVG01028042001, GSVIVG01028050001, GSVIVG01028061001, GSVIVG01028064001, GSVIVG01028070001, GSVIVG01028080001, GSVIVG01028082001, GSVIVG01028084001,
GSVIVG01028085001, GSVIVG01028107001, GSVIVG01028142001, GSVIVG01028145001, GSVIVG01028169001, GSVIVG01028190001, GSVIVG01028204001, GSVIVG01028208001, GSVIVG01028221001, GSVIVG01028222001, GSVIVG01028235001, GSVIVG01028238001, GSVIVG01028241001, GSVIVG01028244001, GSVIVG01028248001, GSVIVG01028249001, GSVIVG01028253001, GSVIVG01028256001, GSVIVG01028271001, GSVIVG01028321001, GSVIVG01028347001, GSVIVG01028371001, GSVIVG01028381001, GSVIVG01028382001, GSVIVG01028385001,
GSVIVG01028394001, GSVIVG01028415001, GSVIVG01028427001, GSVIVG01028432001, GSVIVG01028433001, GSVIVG01028434001, GSVIVG01028452001, GSVIVG01028462001, GSVIVG01028465001, GSVIVG01028466001, GSVIVG01028496001, GSVIVG01028542001, GSVIVG01028580001, GSVIVG01028586001, GSVIVG01028597001, GSVIVG01028598001, GSVIVG01028599001, GSVIVG01028610001, GSVIVG01028612001, GSVIVG01028621001, GSVIVG01028636001, GSVIVG01028646001, GSVIVG01028662001, GSVIVG01028671001, GSVIVG01028677001,
GSVIVG01028683001, GSVIVG01028695001, GSVIVG01028697001, GSVIVG01028698001, GSVIVG01028702001, GSVIVG01028704001, GSVIVG01028710001, GSVIVG01028734001, GSVIVG01028745001, GSVIVG01028747001, GSVIVG01028792001, GSVIVG01028864001, GSVIVG01028869001, GSVIVG01028884001, GSVIVG01028887001, GSVIVG01028909001, GSVIVG01028924001, GSVIVG01028934001, GSVIVG01028935001, GSVIVG01028938001, GSVIVG01028951001, GSVIVG01028954001, GSVIVG01028992001, GSVIVG01029009001, GSVIVG01029030001,
GSVIVG01029033001, GSVIVG01029057001, GSVIVG01029063001, GSVIVG01029102001, GSVIVG01029107001, GSVIVG01029112001, GSVIVG01029114001, GSVIVG01029157001, GSVIVG01029160001, GSVIVG01029173001, GSVIVG01029175001, GSVIVG01029176001, GSVIVG01029183001, GSVIVG01029199001, GSVIVG01029202001, GSVIVG01029203001, GSVIVG01029206001, GSVIVG01029213001, GSVIVG01029243001, GSVIVG01029250001, GSVIVG01029255001, GSVIVG01029257001, GSVIVG01029261001, GSVIVG01029266001, GSVIVG01029278001,
GSVIVG01029297001, GSVIVG01029303001, GSVIVG01029336001, GSVIVG01029347001, GSVIVG01029383001, GSVIVG01029392001, GSVIVG01029417001, GSVIVG01029421001, GSVIVG01029435001, GSVIVG01029438001, GSVIVG01029452001, GSVIVG01029453001, GSVIVG01029455001, GSVIVG01029461001, GSVIVG01029481001, GSVIVG01029490001, GSVIVG01029510001, GSVIVG01029514001, GSVIVG01029529001, GSVIVG01029550001, GSVIVG01029555001, GSVIVG01029558001, GSVIVG01029567001, GSVIVG01029571001, GSVIVG01029594001,
GSVIVG01029653001, GSVIVG01029709001, GSVIVG01029729001, GSVIVG01029730001, GSVIVG01029761001, GSVIVG01029817001, GSVIVG01029833001, GSVIVG01029835001, GSVIVG01029848001, GSVIVG01029849001, GSVIVG01029854001, GSVIVG01029870001, GSVIVG01029878001, GSVIVG01029880001, GSVIVG01029906001, GSVIVG01029930001, GSVIVG01029937001, GSVIVG01029938001, GSVIVG01029945001, GSVIVG01029954001, GSVIVG01029985001, GSVIVG01030002001, GSVIVG01030024001, GSVIVG01030032001, GSVIVG01030051001,
GSVIVG01030075001, GSVIVG01030079001, GSVIVG01030106001, GSVIVG01030113001, GSVIVG01030116001, GSVIVG01030117001, GSVIVG01030132001, GSVIVG01030133001, GSVIVG01030135001, GSVIVG01030140001, GSVIVG01030155001, GSVIVG01030156001, GSVIVG01030167001, GSVIVG01030176001, GSVIVG01030181001, GSVIVG01030185001, GSVIVG01030213001, GSVIVG01030216001, GSVIVG01030227001, GSVIVG01030230001, GSVIVG01030232001, GSVIVG01030245001, GSVIVG01030263001, GSVIVG01030296001, GSVIVG01030323001,
GSVIVG01030333001, GSVIVG01030354001, GSVIVG01030362001, GSVIVG01030364001, GSVIVG01030380001, GSVIVG01030408001, GSVIVG01030419001, GSVIVG01030432001, GSVIVG01030446001, GSVIVG01030448001, GSVIVG01030452001, GSVIVG01030496001, GSVIVG01030502001, GSVIVG01030516001, GSVIVG01030520001, GSVIVG01030524001, GSVIVG01030528001, GSVIVG01030554001, GSVIVG01030558001, GSVIVG01030564001, GSVIVG01030570001, GSVIVG01030571001, GSVIVG01030572001, GSVIVG01030581001, GSVIVG01030583001,
GSVIVG01030589001, GSVIVG01030600001, GSVIVG01030604001, GSVIVG01030608001, GSVIVG01030609001, GSVIVG01030615001, GSVIVG01030616001, GSVIVG01030621001, GSVIVG01030626001, GSVIVG01030636001, GSVIVG01030640001, GSVIVG01030643001, GSVIVG01030647001, GSVIVG01030673001, GSVIVG01030680001, GSVIVG01030696001, GSVIVG01030697001, GSVIVG01030701001, GSVIVG01030708001, GSVIVG01030736001, GSVIVG01030777001, GSVIVG01030786001, GSVIVG01030910001, GSVIVG01030931001, GSVIVG01030942001,
GSVIVG01030984001, GSVIVG01030987001, GSVIVG01030989001, GSVIVG01030990001, GSVIVG01031004001, GSVIVG01031009001, GSVIVG01031031001, GSVIVG01031035001, GSVIVG01031042001, GSVIVG01031053001, GSVIVG01031071001, GSVIVG01031076001, GSVIVG01031090001, GSVIVG01031111001, GSVIVG01031128001, GSVIVG01031150001, GSVIVG01031160001, GSVIVG01031164001, GSVIVG01031210001, GSVIVG01031211001, GSVIVG01031244001, GSVIVG01031278001, GSVIVG01031282001, GSVIVG01031286001, GSVIVG01031310001,
GSVIVG01031313001, GSVIVG01031315001, GSVIVG01031320001, GSVIVG01031327001, GSVIVG01031334001, GSVIVG01031349001, GSVIVG01031351001, GSVIVG01031354001, GSVIVG01031378001, GSVIVG01031380001, GSVIVG01031388001, GSVIVG01031390001, GSVIVG01031396001, GSVIVG01031398001, GSVIVG01031420001, GSVIVG01031427001, GSVIVG01031444001, GSVIVG01031461001, GSVIVG01031491001, GSVIVG01031492001, GSVIVG01031517001, GSVIVG01031529001, GSVIVG01031568001, GSVIVG01031574001, GSVIVG01031575001,
GSVIVG01031578001, GSVIVG01031608001, GSVIVG01031640001, GSVIVG01031649001, GSVIVG01031662001, GSVIVG01031671001, GSVIVG01031685001, GSVIVG01031688001, GSVIVG01031702001, GSVIVG01031715001, GSVIVG01031727001, GSVIVG01031732001, GSVIVG01031764001, GSVIVG01031783001, GSVIVG01031793001, GSVIVG01031801001, GSVIVG01031814001, GSVIVG01031818001, GSVIVG01031826001, GSVIVG01031830001, GSVIVG01031837001, GSVIVG01031841001, GSVIVG01031847001, GSVIVG01031881001, GSVIVG01031884001,
GSVIVG01031892001, GSVIVG01031937001, GSVIVG01031953001, GSVIVG01031954001, GSVIVG01031969001, GSVIVG01031972001, GSVIVG01031973001, GSVIVG01031981001, GSVIVG01032044001, GSVIVG01032057001, GSVIVG01032065001, GSVIVG01032093001, GSVIVG01032129001, GSVIVG01032197001, GSVIVG01032198001, GSVIVG01032217001, GSVIVG01032218001, GSVIVG01032219001, GSVIVG01032223001, GSVIVG01032256001, GSVIVG01032263001, GSVIVG01032276001, GSVIVG01032300001, GSVIVG01032312001, GSVIVG01032313001,
GSVIVG01032328001, GSVIVG01032335001, GSVIVG01032350001, GSVIVG01032371001, GSVIVG01032372001, GSVIVG01032374001, GSVIVG01032382001, GSVIVG01032418001, GSVIVG01032422001, GSVIVG01032458001, GSVIVG01032459001, GSVIVG01032462001, GSVIVG01032464001, GSVIVG01032470001, GSVIVG01032492001, GSVIVG01032502001, GSVIVG01032531001, GSVIVG01032533001, GSVIVG01032536001, GSVIVG01032551001, GSVIVG01032561001, GSVIVG01032562001, GSVIVG01032573001, GSVIVG01032586001, GSVIVG01032590001,
GSVIVG01032610001, GSVIVG01032611001, GSVIVG01032613001, GSVIVG01032619001, GSVIVG01032632001, GSVIVG01032649001, GSVIVG01032650001, GSVIVG01032658001, GSVIVG01032672001, GSVIVG01032673001, GSVIVG01032679001, GSVIVG01032717001, GSVIVG01032731001, GSVIVG01032744001, GSVIVG01032756001, GSVIVG01032757001, GSVIVG01032764001, GSVIVG01032782001, GSVIVG01032795001, GSVIVG01032800001, GSVIVG01032801001, GSVIVG01032802001, GSVIVG01032814001, GSVIVG01032830001, GSVIVG01032832001,
GSVIVG01032840001, GSVIVG01032883001, GSVIVG01032923001, GSVIVG01032947001, GSVIVG01032959001, GSVIVG01032968001, GSVIVG01032994001, GSVIVG01033007001, GSVIVG01033020001, GSVIVG01033027001, GSVIVG01033033001, GSVIVG01033043001, GSVIVG01033076001, GSVIVG01033079001, GSVIVG01033090001, GSVIVG01033095001, GSVIVG01033098001, GSVIVG01033109001, GSVIVG01033113001, GSVIVG01033179001, GSVIVG01033192001, GSVIVG01033195001, GSVIVG01033197001, GSVIVG01033204001, GSVIVG01033216001,
GSVIVG01033255001, GSVIVG01033271001, GSVIVG01033278001, GSVIVG01033293001, GSVIVG01033325001, GSVIVG01033329001, GSVIVG01033380001, GSVIVG01033387001, GSVIVG01033392001, GSVIVG01033406001, GSVIVG01033418001, GSVIVG01033440001, GSVIVG01033445001, GSVIVG01033459001, GSVIVG01033471001, GSVIVG01033500001, GSVIVG01033531001, GSVIVG01033536001, GSVIVG01033572001, GSVIVG01033599001, GSVIVG01033603001, GSVIVG01033610001, GSVIVG01033620001, GSVIVG01033649001, GSVIVG01033662001,
GSVIVG01033667001, GSVIVG01033673001, GSVIVG01033681001, GSVIVG01033714001, GSVIVG01033715001, GSVIVG01033719001, GSVIVG01033746001, GSVIVG01033747001, GSVIVG01033748001, GSVIVG01033781001, GSVIVG01033792001, GSVIVG01033801001, GSVIVG01033816001, GSVIVG01033836001, GSVIVG01033840001, GSVIVG01033852001, GSVIVG01033863001, GSVIVG01033865001, GSVIVG01033875001, GSVIVG01033879001, GSVIVG01033891001, GSVIVG01033920001, GSVIVG01033925001, GSVIVG01033928001, GSVIVG01033931001,
GSVIVG01033933001, GSVIVG01033962001, GSVIVG01033973001, GSVIVG01034012001, GSVIVG01034014001, GSVIVG01034022001, GSVIVG01034055001, GSVIVG01034067001, GSVIVG01034072001, GSVIVG01034073001, GSVIVG01034081001, GSVIVG01034087001, GSVIVG01034114001, GSVIVG01034121001, GSVIVG01034161001, GSVIVG01034163001, GSVIVG01034199001, GSVIVG01034224001, GSVIVG01034241001, GSVIVG01034269001, GSVIVG01034285001, GSVIVG01034329001, GSVIVG01034334001, GSVIVG01034340001, GSVIVG01034350001,
GSVIVG01034389001, GSVIVG01034391001, GSVIVG01034397001, GSVIVG01034467001, GSVIVG01034471001, GSVIVG01034475001, GSVIVG01034484001, GSVIVG01034493001, GSVIVG01034504001, GSVIVG01034521001, GSVIVG01034527001, GSVIVG01034532001, GSVIVG01034541001, GSVIVG01034602001, GSVIVG01034611001, GSVIVG01034617001, GSVIVG01034635001, GSVIVG01034647001, GSVIVG01034651001, GSVIVG01034659001, GSVIVG01034675001, GSVIVG01034716001, GSVIVG01034750001, GSVIVG01034755001, GSVIVG01034843001,
GSVIVG01034874001, GSVIVG01034903001, GSVIVG01034919001, GSVIVG01034944001, GSVIVG01034956001, GSVIVG01034967001, GSVIVG01034988001, GSVIVG01034990001, GSVIVG01034993001, GSVIVG01034996001, GSVIVG01035008001, GSVIVG01035027001, GSVIVG01035029001, GSVIVG01035036001, GSVIVG01035049001, GSVIVG01035098001, GSVIVG01035109001, GSVIVG01035122001, GSVIVG01035123001, GSVIVG01035131001, GSVIVG01035138001, GSVIVG01035139001, GSVIVG01035140001, GSVIVG01035141001, GSVIVG01035166001,
GSVIVG01035188001, GSVIVG01035239001, GSVIVG01035253001, GSVIVG01035277001, GSVIVG01035287001, GSVIVG01035296001, GSVIVG01035297001, GSVIVG01035298001, GSVIVG01035304001, GSVIVG01035351001, GSVIVG01035359001, GSVIVG01035368001, GSVIVG01035372001, GSVIVG01035379001, GSVIVG01035389001, GSVIVG01035401001, GSVIVG01035407001, GSVIVG01035416001, GSVIVG01035424001, GSVIVG01035425001, GSVIVG01035443001, GSVIVG01035449001, GSVIVG01035461001, GSVIVG01035481001, GSVIVG01035491001,
GSVIVG01035502001, GSVIVG01035514001, GSVIVG01035542001, GSVIVG01035543001, GSVIVG01035554001, GSVIVG01035555001, GSVIVG01035556001, GSVIVG01035577001, GSVIVG01035582001, GSVIVG01035587001, GSVIVG01035599001, GSVIVG01035605001, GSVIVG01035612001, GSVIVG01035614001, GSVIVG01035661001, GSVIVG01035724001, GSVIVG01035726001, GSVIVG01035728001, GSVIVG01035731001, GSVIVG01035738001, GSVIVG01035784001, GSVIVG01035791001, GSVIVG01035796001, GSVIVG01035818001, GSVIVG01035852001,
GSVIVG01035863001, GSVIVG01035866001, GSVIVG01035904001, GSVIVG01035917001, GSVIVG01035933001, GSVIVG01035965001, GSVIVG01035986001, GSVIVG01036002001, GSVIVG01036051001, GSVIVG01036052001, GSVIVG01036058001, GSVIVG01036059001, GSVIVG01036085001, GSVIVG01036094001, GSVIVG01036100001, GSVIVG01036122001, GSVIVG01036123001, GSVIVG01036136001, GSVIVG01036139001, GSVIVG01036150001, GSVIVG01036183001, GSVIVG01036201001, GSVIVG01036210001, GSVIVG01036214001, GSVIVG01036220001,
GSVIVG01036238001, GSVIVG01036248001, GSVIVG01036257001, GSVIVG01036262001, GSVIVG01036266001, GSVIVG01036281001, GSVIVG01036283001, GSVIVG01036285001, GSVIVG01036290001, GSVIVG01036295001, GSVIVG01036333001, GSVIVG01036343001, GSVIVG01036359001, GSVIVG01036387001, GSVIVG01036394001, GSVIVG01036405001, GSVIVG01036428001, GSVIVG01036444001, GSVIVG01036464001, GSVIVG01036470001, GSVIVG01036488001, GSVIVG01036499001, GSVIVG01036531001, GSVIVG01036538001, GSVIVG01036544001,
GSVIVG01036548001, GSVIVG01036551001, GSVIVG01036587001, GSVIVG01036602001, GSVIVG01036663001, GSVIVG01036668001, GSVIVG01036683001, GSVIVG01036694001, GSVIVG01036703001, GSVIVG01036707001, GSVIVG01036735001, GSVIVG01036742001, GSVIVG01036759001, GSVIVG01036761001, GSVIVG01036782001, GSVIVG01036817001, GSVIVG01036867001, GSVIVG01036874001, GSVIVG01036879001, GSVIVG01036912001, GSVIVG01036955001, GSVIVG01036961001, GSVIVG01036982001, GSVIVG01036992001, GSVIVG01037005001,
GSVIVG01037014001, GSVIVG01037037001, GSVIVG01037052001, GSVIVG01037101001, GSVIVG01037111001, GSVIVG01037118001, GSVIVG01037123001, GSVIVG01037129001, GSVIVG01037130001, GSVIVG01037186001, GSVIVG01037188001, GSVIVG01037205001, GSVIVG01037206001, GSVIVG01037214001, GSVIVG01037231001, GSVIVG01037252001, GSVIVG01037253001, GSVIVG01037264001, GSVIVG01037270001, GSVIVG01037274001, GSVIVG01037297001, GSVIVG01037326001, GSVIVG01037333001, GSVIVG01037337001, GSVIVG01037384001,
GSVIVG01037395001, GSVIVG01037413001, GSVIVG01037414001, GSVIVG01037432001, GSVIVG01037476001, GSVIVG01037492001, GSVIVG01037538001, GSVIVG01037596001, GSVIVG01037622001, GSVIVG01037650001, GSVIVG01037653001, GSVIVG01037665001, GSVIVG01037673001, GSVIVG01037693001, GSVIVG01037717001, GSVIVG01037718001, GSVIVG01037719001, GSVIVG01037750001, GSVIVG01037751001, GSVIVG01037763001, GSVIVG01037826001, GSVIVG01037833001, GSVIVG01037846001, GSVIVG01037851001, GSVIVG01037852001,
GSVIVG01037853001, GSVIVG01037854001, GSVIVG01037857001, GSVIVG01037883001, GSVIVG01037884001, GSVIVG01037889001, GSVIVG01037890001, GSVIVG01037929001, GSVIVG01037936001, GSVIVG01038001001, GSVIVG01038025001, GSVIVG01038044001, GSVIVG01038063001, GSVIVG01038073001, GSVIVG01038080001, GSVIVG01038085001, GSVIVG01038096001, GSVIVG01038120001, GSVIVG01038142001, GSVIVG01038168001, GSVIVG01038184001, GSVIVG01038192001, GSVIVG01038195001, GSVIVG01038196001, GSVIVG01038215001,
GSVIVG01038241001, GSVIVG01038243001, GSVIVG01038250001, GSVIVG01038254001, GSVIVG01038258001, GSVIVG01038347001, GSVIVG01038370001, GSVIVG01038383001, GSVIVG01038391001, GSVIVG01038396001, GSVIVG01038397001, GSVIVG01038404001, GSVIVG01038414001, GSVIVG01038417001, GSVIVG01038423001, GSVIVG01038446001, GSVIVG01038451001, GSVIVG01038467001, GSVIVG01038496001, GSVIVG01038507001, GSVIVG01038529001, GSVIVG01038534001, GSVIVG01038546001, GSVIVG01038618001, GSVIVG01038639001,
GSVIVG01038644001, GSVIVG01038651001, GSVIVG01038655001, GSVIVG01038656001, GSVIVG01038662001, GSVIVG01038685001, GSVIVG01038705001, GSVIVG01038708001, GSVIVG01038726001, GSVIVG01038732001, GSVIVG01038746001, GSVIVG01038750001, GSVIVG01038755001, GSVIVG01038765001, GSVIVG01038787001

Regulon: GSVIVG01027811001 targets
